# Bostr.1774s0019 targets

Organism: Boechera stricta
Source: PlantRegMap
Method: promoter scan with the factor's binding motif, no further support

Genes with the motif in their promoter (352):
Bostr.25219s0005 Bostr.7365s0072 Bostr.2902s0260 Bostr.5325s0100 Bostr.16335s0085 Bostr.7867s0881 Bostr.15774s0254 Bostr.7128s0156 Bostr.0556s0479 Bostr.26833s0077 Bostr.25219s0418 Bostr.10040s0019 Bostr.24513s0105 Bostr.30275s0033 Bostr.18473s0210 Bostr.28625s0153 Bostr.24513s0106 Bostr.26959s0168 Bostr.27895s0103 Bostr.6251s0042 Bostr.7867s1375 Bostr.25993s0225 Bostr.2570s0025 Bostr.20505s0168 Bostr.7867s1506
Bostr.10273s0082 Bostr.25463s0288 Bostr.13129s0159 Bostr.22252s0207 Bostr.5022s0079 Bostr.18351s0061 Bostr.10040s0259 Bostr.6922s0001 Bostr.2570s0143 Bostr.1040s0065 Bostr.27895s0059 Bostr.25463s0214 Bostr.26833s0063 Bostr.11793s0012 Bostr.24513s0184 Bostr.23794s0712 Bostr.7128s0138 Bostr.19424s0661 Bostr.10273s0172 Bostr.13158s0306 Bostr.26833s0499 Bostr.29246s0027 Bostr.10040s0267 Bostr.20129s0276 Bostr.20129s0247
Bostr.0597s0007 Bostr.4824s0073 Bostr.26833s0592 Bostr.14419s0065 Bostr.25219s0039 Bostr.3148s0176 Bostr.1460s0026 Bostr.18473s0114 Bostr.30275s0250 Bostr.20332s0006 Bostr.26959s0398 Bostr.7867s0476 Bostr.13129s0459 Bostr.0568s0032 Bostr.2983s0006 Bostr.5325s0109 Bostr.20129s0436 Bostr.13671s0450 Bostr.26959s0153 Bostr.0568s0568 Bostr.12659s0085 Bostr.26833s0284 Bostr.0556s0670 Bostr.13158s0261 Bostr.23794s0508
Bostr.7200s0167 Bostr.19046s0051 Bostr.24399s0026 Bostr.0556s0050 Bostr.7867s1459 Bostr.0556s0157 Bostr.13671s0200 Bostr.7867s0237 Bostr.29223s0114 Bostr.27991s0192 Bostr.7128s0072 Bostr.25219s0377 Bostr.2570s0313 Bostr.23794s0857 Bostr.2570s0274 Bostr.7867s0973 Bostr.8819s0143 Bostr.25463s0350 Bostr.13158s0327 Bostr.25993s0046 Bostr.25375s0028 Bostr.5325s0135 Bostr.15697s0056 Bostr.0697s0005 Bostr.0568s0224
Bostr.22157s0053 Bostr.2618s0008 Bostr.26527s0205 Bostr.0142s0001 Bostr.6864s0109 Bostr.20129s0348 Bostr.2902s0355 Bostr.5325s0126 Bostr.0568s0449 Bostr.7200s0176 Bostr.26326s0174 Bostr.0568s0243 Bostr.10040s0266 Bostr.7200s0001 Bostr.23794s0458 Bostr.6251s0052 Bostr.26326s0011 Bostr.10064s0057 Bostr.14419s0014 Bostr.7128s0201 Bostr.6864s0130 Bostr.20129s0023 Bostr.0556s0107 Bostr.25219s0241 Bostr.7128s0019
Bostr.6864s0293 Bostr.18351s0045 Bostr.6864s0292 Bostr.19424s1150 Bostr.26833s0064 Bostr.15697s0448 Bostr.6864s0036 Bostr.18351s0416 Bostr.7867s0137 Bostr.15697s0350 Bostr.12659s0074 Bostr.3359s0056 Bostr.13671s0102 Bostr.4825s0016 Bostr.8169s0026 Bostr.25219s0417 Bostr.26833s0433 Bostr.7867s0345 Bostr.25463s0320 Bostr.13158s0328 Bostr.7867s0817 Bostr.29827s0102 Bostr.20129s0302 Bostr.0556s0676 Bostr.3288s0126
Bostr.19424s0094 Bostr.26527s0421 Bostr.23794s0873 Bostr.28625s0119 Bostr.26959s0381 Bostr.7867s0997 Bostr.20903s0114 Bostr.29044s0058 Bostr.25542s0191 Bostr.6758s0059 Bostr.7128s0373 Bostr.2570s0055 Bostr.0568s0463 Bostr.30275s0281 Bostr.25993s0504 Bostr.29827s0056 Bostr.18351s0023 Bostr.13158s0007 Bostr.22252s0237 Bostr.12659s0406 Bostr.7305s0080 Bostr.3640s0060 Bostr.26833s0283 Bostr.7867s0250 Bostr.13671s0237
Bostr.1040s0069 Bostr.11793s0122 Bostr.2902s0091 Bostr.26959s0076 Bostr.18473s0286 Bostr.25219s0009 Bostr.15774s0106 Bostr.26833s0330 Bostr.14419s0023 Bostr.26675s0175 Bostr.3359s0144 Bostr.15697s0236 Bostr.7867s0628 Bostr.7867s0342 Bostr.25542s0032 Bostr.15774s0139 Bostr.25219s0456 Bostr.0697s0010 Bostr.20129s0502 Bostr.6251s0074 Bostr.23794s0671 Bostr.15774s0107 Bostr.26959s0135 Bostr.10040s0262 Bostr.7867s1266
Bostr.0556s0459 Bostr.0556s0352 Bostr.6769s0004 Bostr.28574s0001 Bostr.1460s0010 Bostr.10273s0234 Bostr.24513s0057 Bostr.8819s0038 Bostr.20903s0113 Bostr.7128s0671 Bostr.8169s0028 Bostr.2128s0140 Bostr.3148s0084 Bostr.20505s0007 Bostr.19424s0654 Bostr.30057s0019 Bostr.25542s0041 Bostr.26675s0018 Bostr.10273s0376 Bostr.7903s0063 Bostr.7128s0200 Bostr.27991s0036 Bostr.16335s0061 Bostr.6251s0024 Bostr.7867s0736
Bostr.13158s0332 Bostr.26959s0287 Bostr.25993s0022 Bostr.13671s0056 Bostr.7867s1487 Bostr.5325s0098 Bostr.15697s0093 Bostr.2570s0151 Bostr.3640s0006 Bostr.25219s0258 Bostr.5763s0044 Bostr.23794s0116 Bostr.10040s0260 Bostr.19424s0928 Bostr.8169s0035 Bostr.10689s0018 Bostr.26959s0347 Bostr.26833s0253 Bostr.7867s0757 Bostr.5022s0052 Bostr.3640s0033 Bostr.20129s0351 Bostr.12722s0002 Bostr.7128s0433 Bostr.3148s0266
Bostr.7867s0521 Bostr.13129s0145 Bostr.6864s0087 Bostr.1040s0081 Bostr.26527s0070 Bostr.25542s0151 Bostr.7305s0081 Bostr.26959s0382 Bostr.0568s0260 Bostr.5325s0046 Bostr.13158s0225 Bostr.26326s0038 Bostr.19427s0025 Bostr.26833s0285 Bostr.13158s0344 Bostr.20129s0024 Bostr.26326s0178 Bostr.2392s0037 Bostr.5022s0131 Bostr.10040s0284 Bostr.0556s0038 Bostr.26326s0108 Bostr.19427s0038 Bostr.25463s0207 Bostr.25993s0220
Bostr.29246s0003 Bostr.13671s0396 Bostr.18351s0335 Bostr.29223s0109 Bostr.19424s0093 Bostr.19424s0420 Bostr.0556s0677 Bostr.10040s0156 Bostr.12659s0268 Bostr.8169s0034 Bostr.15697s0075 Bostr.22252s0199 Bostr.28625s0049 Bostr.18351s0062 Bostr.7867s0067 Bostr.7867s0143 Bostr.7128s0270 Bostr.10273s0009 Bostr.7867s0274 Bostr.3359s0066 Bostr.6758s0003 Bostr.9345s0052 Bostr.20505s0119 Bostr.0556s0793 Bostr.30275s0300
Bostr.6864s0091 Bostr.10689s0045 Bostr.20505s0120 Bostr.10089s0019 Bostr.26959s0105 Bostr.18473s0234 Bostr.19046s0001 Bostr.3148s0055 Bostr.13208s0013 Bostr.23794s0737 Bostr.12659s0168 Bostr.13404s0007 Bostr.19424s1149 Bostr.25993s0423 Bostr.10058s0024 Bostr.13671s0060 Bostr.2392s0043 Bostr.25993s0023 Bostr.23794s0031 Bostr.29223s0002 Bostr.25542s0150 Bostr.3148s0065 Bostr.0556s0691 Bostr.22216s0001 Bostr.19046s0076
Bostr.7867s1057 Bostr.20903s0108 Bostr.2570s0223 Bostr.7867s0319 Bostr.7867s0974 Bostr.14419s0028 Bostr.2983s0070 Bostr.7128s0137 Bostr.10040s0331 Bostr.15774s0253 Bostr.13208s0050 Bostr.13129s0414 Bostr.22252s0335 Bostr.0568s0539 Bostr.7903s0062 Bostr.3640s0043 Bostr.20903s0039 Bostr.22252s0053 Bostr.2570s0297 Bostr.13208s0049 Bostr.13671s0074 Bostr.25463s0251 Bostr.20903s0036 Bostr.7867s0671 Bostr.25993s0290
Bostr.3640s0005 Bostr.13083s0050
